Riboflavin/FAD biosynthesis in Phaeobacter gallaeciensis DSM 26640

Genome GCF_000511385.1 (Alphaproteobacteria); 7 of 12 orthologous groups present.

- ribA, GTP cyclohydrolase II (COG0807; EC 3.5.4.25): GAL_RS12695 (WP_024097973.1, 373 aa), GAL_RS16605 (WP_040104340.1, 362 aa)
- RibD1, Diaminohydroxyphosphoribosylaminopyrimidine deaminase (COG0117; EC 3.5.4.26): GAL_RS12720 (WP_024097978.1, 358 aa)
- RibD2, 5-amino-6-(5-phosphoribosylamino)uracil reductase (COG1985; EC 1.1.1.193): GAL_RS12720 (WP_024097978.1, 358 aa)
- RibB, 3,4-dihydroxy-2-butanone 4-phosphate synthase (COG0108; EC 4.1.99.12): GAL_RS12695 (WP_024097973.1, 373 aa)
- RibE, 6,7-dimethyl-8-ribityllumazine synthase (COG0054; EC 2.5.1.78): GAL_RS12690 (WP_024097972.1, 183 aa), GAL_RS16960 (WP_024098785.1, 145 aa)
- RibC, Riboflavin synthase (COG0307; EC 2.5.1.9): GAL_RS12700 (WP_024097974.1, 197 aa)
- RibF1, FAD synthase (COG0196; EC 2.7.7.2): GAL_RS04360 (WP_024096371.1, 310 aa)
Not found in this genome: gch3 (COG2429), ArfB (COG1402), RibCA (COG1731), RifK (COG1339), RibL (COG0615)
